MapMan bin: Protein homeostasis > proteolysis > metallopeptidase activities > FtsH endopeptidase activities > FtsH mitochondrial protease complexes > FtsH3/10 matrix-AAA protease heterodimers > component Fts3/10
Species: Oryza sativa ssp. indica
Database: MapMan bin assignment (PLAZA 5.0)
Identifier: 19.4.5.8.1.2.1
Parent bin: Protein homeostasis > proteolysis > metallopeptidase activities > FtsH endopeptidase activities > FtsH mitochondrial protease complexes > FtsH3/10 matrix-AAA protease heterodimers

Genes assigned to this bin (2):
- OsR498G0510982500.01
- OsR498G0102313400.01
